Protein biosynthesis > translation initiation > Pre-Initiation Complex (PIC) module > eIF2 Met-tRNA binding factor activity > eIF2-alpha kinase (GCN2)
Brassica oleracea, MapMan bin assignment (PLAZA 5.0)

Identifier: 17.4.1.2.5
Parent bin: Protein biosynthesis > translation initiation > Pre-Initiation Complex (PIC) module > eIF2 Met-tRNA binding factor activity

Genes assigned to this bin (1):
- BolC8t51043H
